EMBL GEMs Nitrospira japonica: genome-scale metabolic model of Nitrospira japonica
Built automatically with CarveMe from the RefSeq genome (Machado et al. 2018, PMID 30192979).

The model has 1426 reactions, 1073 metabolites and 603 genes. Metabolites by compartment: cytosol 777, periplasm 155, extracellular space 141.
The model file names no subsystems; reactions are grouped by the subsystem or pathway that their identifiers have in BiGG, VMH, KEGG or MetaCyc, so a group may be only a fragment of its pathway.

Subsystems (reactions, genes):
- Exchange and demand reactions: 142, 0
- Cell Envelope Biosynthesis: 123, 46
- Glycerophospholipid metabolism: 117, 15
- Cofactor and Prosthetic Group Biosynthesis: 112, 86
- Transport, Inner Membrane: 88, 25
- Nucleotide Salvage Pathway: 62, 40
- Transport, Outer Membrane Porin: 55, 6
- Alternate Carbon Metabolism: 54, 45
- Lipopolysaccharide Biosynthesis / Recycling: 53, 23
- Membrane Lipid Metabolism: 47, 21
- Transport: 43, 14
- Murein Recycling: 29, 18
- Inorganic Ion Transport and Metabolism: 28, 19
- Arginine and proline metabolism: 24, 18
- Purine and Pyrimidine Biosynthesis: 23, 23
- Glycolysis / Gluconeogenesis: 22, 28
- Tyrosine, Tryptophan, and Phenylalanine Metabolism: 22, 25
- Transport, extracellular: 20, 8
- Transport, Outer Membrane: 19, 4
- Reactions with no subsystem: 19, 12
- Valine, leucine, and isoleucine metabolism: 16, 13
- Cysteine Metabolism: 14, 21
- Threonine and Lysine Metabolism: 12, 12
- Pentose phosphate pathway: 12, 12
- Histidine metabolism: 11, 11
- Murein Biosynthesis: 11, 7
- Folate Metabolism: 10, 7
- Oxidative Phosphorylation: 10, 12
- Pyruvate metabolism: 9, 5
- Glycine and Serine Metabolism: 9, 11
- Methionine Metabolism: 9, 8
- Membrane Metabolism: 9, 2
- Nitrogen metabolism: 8, 4
- 4 hydroxyphenylacetate catabolism: 7, 2
- Citric Acid Cycle: 7, 10
- Alanine and Aspartate Metabolism: 7, 12
- Vitamins and Cofactor Biosynthesis: 7, 5
- Fatty Acid Metabolism: 7, 1
- Aromatic Compounds Degradation, B Ketoadipate pathway: 6, 2
- Lysine metabolism: 6, 4
- Carbohydrates and related molecules: 6, 3
- Amino acids and related molecules: 6, 4
- Lipids: 5, 1
- Aromatic Compound degradation: 5, 1
- NAD Metabolism: 5, 2
- Amino Acid Metabolism: 4, 4
- Methylglyoxal Metabolism: 4, 5
- Central Metabolism: 4, 7
- Glutamate metabolism: 4, 5
- Fatty Acid Degradation: 3, 3
- Nucleotide Metabolism: 3, 3
- Nucleotides: 3, 4
- Valine, leucine and isoleucine degradation: 3, 2
- Fatty acid activation: 3, 3
- Energy Metabolism: 3, 1
- Glycine, serine, alanine, and threonine metabolism: 3, 3
- Anaplerotic Reactions: 3, 4
- Sulfur metabolism: 2, 1
- Methionine Salvage: 2, 0
- Putative Transporters: 2, 0
- Riboflavin metabolism: 2, 1
- Polyprenyl Metabolism: 2, 1
- Glycine, serine and threonine metabolism: 2, 0
- Glyoxylate and dicarboxylate metabolism: 2, 1
- Fructose and mannose metabolism: 2, 2
- Biomass and maintenance functions: 2, 2
- Pyrimidine metabolism: 2, 2
- TCA cycle: 2, 3
- Gluconeogenesis: 2, 2
- Respiration: 2, 2
- Pentose and glucuronate interconversions: 2, 1
- Benzoate degradation: 1, 3
- Aminosugars metabolism: 1, 0
- Pyruvate Met: 1, 1
- Purine metabolism (De novo): 1, 2
- IMP Biosynthesis: 1, 2
- Stickland Reaction: 1, 1
- Glycerolipid metabolism: 1, 2
- Redox Metabolism: 1, 2
- Purine metabolism: 1, 0
- Starch metabolism: 1, 1
- beta-Alanine metabolism: 1, 0
- Coenzymes and prosthetic groups: 1, 1
- Alternate Carbon and Nitrogen source, Amines and Polyamines Metabolism: 1, 1
- Folate biosynthesis: 1, 2
- Fatty acid synthesis: 1, 0
- Galactose metabolism: 1, 1
- One carbon pool by folate: 1, 3
- DGLU transport: 1, 0
- Glycogen Metabolism: 1, 1
- Glutathione metabolism: 1, 1
- Butanoate metabolism: 1, 1
- Tyrosine metabolism: 1, 1
- Terpenoid backbone biosynthesis: 1, 1
- Anaplerotic Pathway: 1, 0
- Starch and sucrose metabolism: 1, 1
- Inositol phosphate metabolism: 1, 1
- Wood Ljungadhl Pathway: 1, 2
- Other: 1, 0
- Propanoate metabolism: 1, 0
- Nucleotides and nucleic acids: 1, 3
- Raffinose Metabolism: 1, 1
- Alternate Carbon source: 1, 1
- Secondary transporters: 1, 0
- Glycogen and sucrose metabolism: 1, 1
- Alanine, aspartate and glutamate metabolism: 1, 1
- Oxidoreduction of electron transfer metabolites: 1, 1
- SUC transport: 1, 0
- Lipopolysaccharide biosynthesis: 1, 1
- Cofactor and Prosthetic Group Metabolism: 1, 3
- Thiamine metabolism: 1, 1
- Tryptophan metabolism: 1, 0
- Aromatic Compounds Degradation, Toluene Pathway: 1, 0

Biomass reaction Biomass reaction: 0.000215957 10-Formyltetrahydrofolate + 0.497466 L-Alanine + 0.000215957 S-Adenosyl-L-methionine + 0.286451 L-Arginine + 0.233442 L-Asparagine + 0.233442 L-Aspartate + 52.4155 ATP + 0.00504062 Calcium + 0.00504062 Chloride + 0.000557809 Coenzyme A + 9.68419e-05 Co2+ + 0.129292 CTP + 0.000686609 Cu2+ + 0.0886878 L-Cysteine + 0.0253397 DATP + 0.0261638 DCTP + 0.0261638 DGTP + 0.0253397 DTTP + 0.000215957 Flavin adenine dinucleotide oxidized + 0.00650293 Fe2+ + 0.00756142 Fe3+ + 0.254849 L-Glutamine + 0.254849 L-Glutamate + 0.59329 Glycine + 0.208303 GTP + 47.0666 H2O + 0.0917461 L-Histidine + 0.281354 L-Isoleucine + 0.189029 Potassium + 0.436303 L-Leucine + 0.332324 L-Lysine + 0.148832 L-Methionine + 0.00840103 Magnesium + 0.000215957 5,10-Methylenetetrahydrofolate + 0.000669178 Mn2+ + 9.68419e-05 Menaquinol 8 + 0.00177318 Nicotinamide adenine dinucleotide + 0.000432883 Nicotinamide adenine dinucleotide phosphate + 0.179414 L-Phenylalanine + 0.214074 L-Proline + 0.000215957 Pyridoxal 5'-phosphate + 0.000215957 Riboflavin + 0.208977 L-Serine + 0.004201 Sulfate + 0.000215957 5,6,7,8-Tetrahydrofolate + 0.000215957 Thiamine diphosphate + 0.245675 L-Threonine + 0.0550478 L-Tryptophan + 0.133541 L-Tyrosine + 0.0968419 Undecaprenyl-diphospho-N-acetylmuramoyl-(N-acetylglucosamine)-L-ala-D-glu-meso-2,6-diaminopimeloyl-D-ala-D-ala + 0.139553 UTP + 0.409798 L-Valine + 0.000330231 Zinc => 52.2462 ADP + 52.2462 H+ + 52.242 Phosphate + 0.749462 Diphosphate